Non-homologous end-joining - Aeromicrobium wangtongii
KEGG pathway awn03450
Organism: Aeromicrobium wangtongii (Prokaryotes > Bacteria > Actinomycetota > Aeromicrobium)
The steps and any description are KEGG's general ones. This genome's genes are matched to them by orthology.
Class: Genetic Information Processing > Replication and repair

Nonhomologous end joining (NHEJ) eliminates DNA double-strand breaks (DSBs) by direct ligation. NHEJ involves binding of the KU heterodimer to double-stranded DNA ends, recruitment of DNA-PKcs (MRX complex in yeast), processing of ends, and recruitment of the DNA ligase IV (LIG4)-XRCC4 complex, which brings about ligation. A recent study shows that bacteria accomplish NHEJ using just two proteins (Ku and DNA ligase), whereas eukaryotes require many factors. NHEJ repairs DSBs at all stages of the cell cycle, bringing about the ligation of two DNA DSBs without the need for sequence homology, and so is error-prone.

Genes:
  ligD (NQV15_00750): non-homologous end-joining DNA ligase [K01971; EC 6.5.1.1]
